Organism: Musa acuminata
Source: MapMan bin assignment (PLAZA 5.0)

Genes assigned to this bin (1):
- Ma02_g04240

MapMan bin: Coenzyme metabolism > coenzyme A biosynthesis > dephospho-coenzyme A kinase
Identifier: 7.4.6
Parent bin: Coenzyme metabolism > coenzyme A biosynthesis
